Selenocysteinyl-tRNA(Sec) biosynthesis in Thiospirillum jenense

Class: Aminoacyl-tRNA biosynthesis. Proteins placed by automatic annotation (unreviewed entries).

Sub-pathway: L-seryl-tRNA(Sec) from L-serine and tRNA(Sec)
Step 1 of 1: serine--tRNA ligase (EC 6.1.1.11). Genes: serS (HUK38_02115, A0A839H4G6)
  tRNA(Sec) + L-serine + ATP = L-seryl-tRNA(Sec) + AMP + diphosphate + H(+) [RHEA:42580]
  tRNA(Ser) + L-serine + ATP = L-seryl-tRNA(Ser) + AMP + diphosphate + H(+) [RHEA:12292]
